MapMan bin: Cytoskeleton organisation > microtubular network > Kinesin microtubule-based motor protein activities > motor protein (Kinesin-1)
Species: Olea europaea
Database: MapMan bin assignment (PLAZA 5.0)
Identifier: 20.1.3.1
Parent bin: Cytoskeleton organisation > microtubular network > Kinesin microtubule-based motor protein activities

Genes assigned to this bin (1):
- Oeu015682.1
